L-leucine biosynthesis in Amanita thiersii Skay4041

Class: Amino-acid biosynthesis. Proteins placed by automatic annotation (unreviewed entries).

Sub-pathway: L-leucine from 3-methyl-2-oxobutanoate
Step 2 of 4: 3-isopropylmalate dehydratase (EC 4.2.1.33). Genes: AMATHDRAFT_139381 (A0A2A9NWY3)
  (2R,3S)-3-isopropylmalate = (2S)-2-isopropylmalate [RHEA:32287]
Step 3 of 4: 3-isopropylmalate dehydrogenase (EC 1.1.1.85). Genes: AMATHDRAFT_47176 (A0A2A9NUF9)
  (2R,3S)-3-isopropylmalate + NAD(+) = 4-methyl-2-oxopentanoate + CO2 + NADH [RHEA:32271]
